Activation of pre-replication complex

Organism: Cicer arietinum
Source: Plant Reactome R-CAR-9645850

Inferred computationally, by protein orthology, from the curated rice pathway; names of forms and residue numbers follow that pathway's proteins.

Part of: G1/S transition

Steps, following the curated links (steps without a link are placed after those that make their inputs):

1. Association of TOPBP1 with CDC45
Ca_22652 + Ca_03503 => TOPBP1:CDC45
Location: nucleoplasm
Where:
  TOPBP1:CDC45 = complex of Ca_22652, Ca_03503
Next: step 2

2. Recruitment of CDC45
MCM10:active pre-RC + TOPBP1:CDC45 [nucleoplasm] => MCM10:active pre-RC:CDC45:TOPBP1 [nucleoplasm]
Where:
  MCM10:active pre-RC = complex of MCM2-7, origin of replication, Ghost homologue of MCM10, ORC1-6
  MCM2-7 = complex of 4 Ca_12014, Ca_05156, Ca_15408
  ORC1-6 = complex of Ca_05841, Ca_06907, Ca_21695, Ca_05553, Ca_06197, Ca_18753
  MCM10:active pre-RC:CDC45:TOPBP1 = complex of TOPBP1:CDC45, MCM10:active pre-RC
Next: step 3

3. Association of RPA proteins with Pre-RC at origin
MCM10:active pre-RC:CDC45:TOPBP1 + RPA-B + RPA-C => MCM10:active pre-RC:CDC45:TOPBP1:RPA-BC
Location: nucleoplasm
Where:
  RPA-B = complex of Ca_13209, Ghost homologue of RPA2A, Homologues of RPA3
  Homologues of RPA3 = any of Ca_00807, Ca_05442
  RPA-C = complex of Homologues of RPA3, Ca_10614, Ghost homologue of RPA2C
  MCM10:active pre-RC:CDC45:TOPBP1:RPA-BC = complex of MCM10:active pre-RC:CDC45:TOPBP1, RPA-B, RPA-C

4. Displacement of CDC6 from pre-replication complex
Pre-RC => Origin:ORC:MCM2-7 + Homologues of CDC6
Location: nucleoplasm
Where:
  Pre-RC = complex of 2 MCM2-7, ORC1-6, Homologues of CDC6
  Homologues of CDC6 = any of Ca_17741, Ca_15618
  Origin:ORC:MCM2-7 = complex of 2 MCM2-7, Origin of replication:ORC1-6
  Origin of replication:ORC1-6 = complex of ORC1-6, origin of replication
Follows, from another pathway: Loading of MCM2-7 (in Assembly of pre-replication complex)

Participating genes (17): Ca_00807, Ca_03503, Ca_05156, Ca_05442, Ca_05553, Ca_05841, Ca_06197, Ca_06907, Ca_10614, Ca_12014, Ca_13209, Ca_15408, Ca_15618, Ca_17741, Ca_18753, Ca_21695, Ca_22652